Alanine, aspartate and glutamate metabolism - Janthinobacterium rivuli
KEGG pathway jri00250
Organism: Janthinobacterium rivuli (Prokaryotes > Bacteria > Betaproteobacteria > Janthinobacterium)
Derived from the reference map by orthology, which does not show that the pathway is active here.
Class: Metabolism > Amino acid metabolism

Reactions:
- Succinate semialdehyde => Succinate. Succinate semialdehyde + NAD+ + H2O <=> Succinate + NADH + H+ (R00713, EC 1.2.1.16). Catalysed by succinate-semialdehyde dehydrogenase / glutarate-semialdehyde dehydrogenase: gabD (P9875_01790), P9875_18860.
- Succinate semialdehyde => Succinate. Succinate semialdehyde + NADP+ + H2O <=> Succinate + NADPH + H+ (R00714, EC 1.2.1.16, 1.2.1.79). Catalysed by succinate-semialdehyde dehydrogenase / glutarate-semialdehyde dehydrogenase: gabD, P9875_18860.
- L-Glutamate <=> Ammonia + 2-Oxoglutarate. L-Glutamate + NAD+ + H2O <=> 2-Oxoglutarate + Ammonia + NADH + H+ (R00243, EC 1.4.1.2, 1.4.1.3). Catalysed by glutamate dehydrogenase (NAD(P)+): P9875_27680; glutamate dehydrogenase: P9875_28270.
- L-Glutamate <=> Ammonia + 2-Oxoglutarate. L-Glutamate + NADP+ + H2O <=> 2-Oxoglutarate + Ammonia + NADPH + H+ (R00248, EC 1.4.1.13, 1.4.1.3, 1.4.1.4). Catalysed by glutamate dehydrogenase (NAD(P)+): P9875_27680; glutamate dehydrogenase (NADP+): gdhA (P9875_04335); glutamate synthase (NADPH) large chain: P9875_00655; glutamate synthase (NADPH) small chain: P9875_00650.
- L-Glutamine + 2-Oxoglutarate => L-Glutamate. 2 L-Glutamate + NADP+ <=> L-Glutamine + 2-Oxoglutarate + NADPH + H+ (R00114, EC 1.4.1.13). Catalysed by glutamate synthase (NADPH) large chain: P9875_00655; glutamate synthase (NADPH) small chain: P9875_00650.
- L-Glutamate => L-Glutamine. ATP + L-Glutamate + Ammonia <=> ADP + Orthophosphate + L-Glutamine (R00253, EC 6.3.1.2). Catalysed by glutamine synthetase: P9875_27480.
- L-Glutamine => Ammonia + L-Glutamate. L-Glutamine + H2O <=> L-Glutamate + Ammonia (R00256, EC 6.3.5.5). Catalysed by carbamoyl-phosphate synthase large subunit: carB (P9875_12805); carbamoyl-phosphate synthase small subunit: carA (P9875_12800).
- L-Glutamine => Carbamoyl phosphate. 2 ATP + L-Glutamine + HCO3- + H2O <=> 2 ADP + Orthophosphate + L-Glutamate + Carbamoyl phosphate (R00575, EC 6.3.5.5). Catalysed by carbamoyl-phosphate synthase large subunit: carB; carbamoyl-phosphate synthase small subunit: carA.
- L-Glutamine => D-Glucosamine 6-phosphate. L-Glutamine + D-Fructose 6-phosphate <=> L-Glutamate + D-Glucosamine 6-phosphate (R00768, EC 2.6.1.16). Catalysed by glutamine---fructose-6-phosphate transaminase (isomerizing): glmS (P9875_01470), P9875_07425.
- L-Glutamine => 5-Phosphoribosylamine. 5-Phosphoribosylamine + Diphosphate + L-Glutamate <=> L-Glutamine + 5-Phospho-alpha-D-ribose 1-diphosphate + H2O (R01072, EC 2.4.2.14). Catalysed by amidophosphoribosyltransferase: purF (P9875_22765).
- (S)-1-Pyrroline-5-carboxylate <=> L-Glutamate. (S)-1-Pyrroline-5-carboxylate + NAD+ + 2 H2O <=> L-Glutamate + NADH + H+ (R00707, EC 1.2.1.88). Catalysed by RHH-type transcriptional regulator, proline utilization regulon repressor / proline dehydrogenase / delta 1-pyrroline-5-carboxylate dehydrogenase: putA (P9875_01530).
- (S)-1-Pyrroline-5-carboxylate <=> L-Glutamate. (S)-1-Pyrroline-5-carboxylate + NADP+ + 2 H2O <=> L-Glutamate + NADPH + H+ (R00708, EC 1.2.1.88). Catalysed by RHH-type transcriptional regulator, proline utilization regulon repressor / proline dehydrogenase / delta 1-pyrroline-5-carboxylate dehydrogenase: putA.
- L-Alanine <=> Pyruvate. L-Alanine + 2-Oxoglutarate <=> Pyruvate + L-Glutamate (R00258, EC 2.6.1.2). Catalysed by alanine-synthesizing transaminase: P9875_22575.
- L-Aspartate => Oxaloacetate. L-Aspartate + H2O + Oxygen <=> Oxaloacetate + Ammonia + Hydrogen peroxide (R00357, EC 1.4.3.16). Catalysed by L-aspartate oxidase: nadB (P9875_15345).
- L-Aspartate => L-Alanine. L-Aspartate <=> L-Alanine + CO2 (R00397, EC 4.1.1.12). Catalysed by aspartate 4-decarboxylase: P9875_12080.
- L-Asparagine => L-Aspartate. L-Asparagine + H2O <=> L-Aspartate + Ammonia (R00485, EC 3.5.1.1). Catalysed by L-asparaginase: P9875_00290.
- L-Aspartate <=> L-Asparagine. ATP + L-Aspartate + L-Glutamine + H2O <=> AMP + Diphosphate + L-Asparagine + L-Glutamate (R00578, EC 6.3.5.4). Catalysed by asparagine synthase (glutamine-hydrolysing): asnB (P9875_08600), P9875_15530, P9875_15625.
- L-Aspartate => N6-(1,2-Dicarboxyethyl)-AMP. GTP + IMP + L-Aspartate <=> GDP + Orthophosphate + N6-(1,2-Dicarboxyethyl)-AMP (R01135, EC 6.3.4.4). Catalysed by adenylosuccinate synthase: P9875_21925.
- N6-(1,2-Dicarboxyethyl)-AMP => Fumarate. N6-(1,2-Dicarboxyethyl)-AMP <=> Fumarate + AMP (R01083, EC 4.3.2.2). Catalysed by adenylosuccinate lyase: purB (P9875_28175).
- L-Aspartate => N-Carbamoyl-L-aspartate. Carbamoyl phosphate + L-Aspartate <=> Orthophosphate + N-Carbamoyl-L-aspartate (R01397, EC 2.1.3.2). Catalysed by aspartate carbamoyltransferase catalytic subunit: P9875_26010.
- L-Aspartate => N-(L-Arginino)succinate. ATP + L-Citrulline + L-Aspartate <=> AMP + Diphosphate + N-(L-Arginino)succinate (R01954, EC 6.3.4.5). Catalysed by argininosuccinate synthase: P9875_09070.
- N-(L-Arginino)succinate => Fumarate. N-(L-Arginino)succinate <=> Fumarate + L-Arginine (R01086, EC 4.3.2.1). Catalysed by argininosuccinate lyase: argH (P9875_26625).
